L-kynurenine degradation in Pygocentrus nattereri

Class: Amino-acid degradation. Proteins placed by automatic annotation (unreviewed entries).

Sub-pathway: L-alanine and anthranilate from L-kynurenine
Step 1 of 1: kynureninase (EC 3.7.1.3). Genes: KYNU (A0A3B4EFD2)
  3-hydroxy-L-kynurenine + H2O = 3-hydroxyanthranilate + L-alanine + H(+) [RHEA:25143]
  L-kynurenine + H2O = anthranilate + L-alanine + H(+) [RHEA:16813]

Sub-pathway: kynurenate from L-kynurenine
Step 1 of 2: kynurenine--oxoglutarate transaminase (EC 2.6.1.7); cysteine-S-conjugate beta-lyase (EC 4.4.1.13); kynurenine--glyoxylate transaminase (EC 2.6.1.63). Genes: KYAT3 (A0A3B4BSZ9)
  L-kynurenine + 2-oxoglutarate = kynurenate + L-glutamate + H2O [RHEA:65560]
  an S-substituted L-cysteine + H2O = a thiol + pyruvate + NH4(+) [RHEA:18121]
  L-kynurenine + glyoxylate = kynurenate + glycine + H2O [RHEA:65896]
  3-hydroxy-L-kynurenine + glyoxylate = xanthurenate + glycine + H2O [RHEA:65900]
